# Lj3g3v0397240 targets

Organism: Lotus japonicus
Source: PlantRegMap
Method: promoter motif matches that lie in conserved elements or pass the FunTFBS conservation filter

Targets with a functional binding site (FunTFBS) (21):
Lj1g3v1147530 Lj0g3v0326699 Lj1g3v5021090 Lj4g3v0423120 Lj3g3v2479880 Lj4g3v3042770 Lj0g3v0349279 Lj5g3v1001970 Lj3g3v1729130 Lj0g3v0364349 Lj0g3v0348699 Lj0g3v0179199 Lj4g3v1399930 Lj2g3v0911720 Lj1g3v5060440 Lj2g3v2760040 Lj0g3v0116039 Lj3g3v1729120 Lj4g3v0866430 Lj2g3v0911710 Lj1g3v5021100

Targets with a motif in a conserved element (256):
Lj0g3v0010229 Lj0g3v0020729 Lj0g3v0025659 Lj0g3v0027999 Lj0g3v0028049 Lj0g3v0028089 Lj0g3v0028569 Lj0g3v0028599 Lj0g3v0028619 Lj0g3v0028639 Lj0g3v0028659 Lj0g3v0052579 Lj0g3v0052609 Lj0g3v0052729 Lj0g3v0052769 Lj0g3v0052789 Lj0g3v0052799 Lj0g3v0053989 Lj0g3v0059409 Lj0g3v0079849 Lj0g3v0082649 Lj0g3v0082659 Lj0g3v0082679 Lj0g3v0083019 Lj0g3v0084739
Lj0g3v0086109 Lj0g3v0097159 Lj0g3v0103729 Lj0g3v0113269 Lj0g3v0122719 Lj0g3v0126949 Lj0g3v0136419 Lj0g3v0139439 Lj0g3v0142839 Lj0g3v0146329 Lj0g3v0150339 Lj0g3v0154969 Lj0g3v0199469 Lj0g3v0201929 Lj0g3v0224259 Lj0g3v0227049 Lj0g3v0230249 Lj0g3v0236799 Lj0g3v0237129 Lj0g3v0240669 Lj0g3v0241179 Lj0g3v0261909 Lj0g3v0270809 Lj0g3v0283469 Lj0g3v0283479
Lj0g3v0284239 Lj0g3v0287009 Lj0g3v0288929 Lj0g3v0290479 Lj0g3v0291079 Lj0g3v0296799 Lj0g3v0296859 Lj0g3v0298719 Lj0g3v0301189 Lj0g3v0301199 Lj0g3v0301209 Lj0g3v0302969 Lj0g3v0303549 Lj0g3v0304099 Lj0g3v0306019 Lj0g3v0306029 Lj0g3v0306669 Lj0g3v0307379 Lj0g3v0307389 Lj0g3v0307849 Lj0g3v0308819 Lj0g3v0308839 Lj0g3v0308959 Lj0g3v0309509 Lj0g3v0309699
Lj0g3v0311719 Lj0g3v0311729 Lj0g3v0316119 Lj0g3v0316349 Lj0g3v0319169 Lj0g3v0322319 Lj0g3v0323539 Lj0g3v0324059 Lj0g3v0324699 Lj0g3v0325009 Lj0g3v0325169 Lj0g3v0325199 Lj0g3v0325549 Lj0g3v0326089 Lj0g3v0327829 Lj0g3v0327849 Lj0g3v0328329 Lj0g3v0328949 Lj0g3v0329119 Lj0g3v0330129 Lj0g3v0331419 Lj0g3v0332349 Lj0g3v0332709 Lj0g3v0333959 Lj0g3v0334189
Lj0g3v0334199 Lj0g3v0334279 Lj0g3v0335079 Lj0g3v0335129 Lj0g3v0337399 Lj0g3v0337409 Lj0g3v0337439 Lj0g3v0338359 Lj0g3v0339159 Lj0g3v0339199 Lj0g3v0339889 Lj0g3v0340429 Lj0g3v0340489 Lj0g3v0342159 Lj0g3v0343289 Lj0g3v0343749 Lj0g3v0343939 Lj0g3v0344169 Lj0g3v0344629 Lj0g3v0344959 Lj0g3v0345019 Lj0g3v0348269 Lj0g3v0348319 Lj0g3v0349339 Lj0g3v0349419
Lj0g3v0350419 Lj0g3v0350609 Lj0g3v0351189 Lj0g3v0351309 Lj0g3v0351909 Lj0g3v0352499 Lj0g3v0352829 Lj0g3v0353139 Lj0g3v0353569 Lj0g3v0354059 Lj0g3v0356139 Lj0g3v0357699 Lj0g3v0357769 Lj0g3v0358219 Lj0g3v0358689 Lj0g3v0359989 Lj0g3v0360569 Lj0g3v0361009 Lj0g3v0361019 Lj0g3v0363329 Lj0g3v0363699 Lj1g3v0102560 Lj1g3v0411220 Lj1g3v1147540 Lj1g3v1147550
Lj1g3v1968360 Lj1g3v2096200 Lj1g3v2143310 Lj1g3v2153410 Lj1g3v2894980 Lj1g3v3443790 Lj1g3v3932480 Lj1g3v4753020 Lj1g3v4753030 Lj1g3v4753080 Lj1g3v4957560 Lj1g3v5020830 Lj1g3v5060500 Lj2g3v0483880 Lj2g3v0632820 Lj2g3v0739590 Lj2g3v0891240 Lj2g3v1436860 Lj2g3v1436870 Lj2g3v1758490 Lj2g3v1768680 Lj2g3v1903300 Lj2g3v1903410 Lj2g3v1929900 Lj2g3v2014170
Lj2g3v2017280 Lj2g3v2089510 Lj2g3v2089780 Lj2g3v2124190 Lj2g3v2447150 Lj2g3v3034210 Lj3g3v0938040 Lj3g3v1049010 Lj3g3v1238810 Lj3g3v1238820 Lj3g3v1631810 Lj3g3v2309770 Lj3g3v2902980 Lj3g3v2920810 Lj3g3v3006200 Lj3g3v3237860 Lj3g3v3237870 Lj3g3v3260410 Lj3g3v3747740 Lj4g3v0036520 Lj4g3v0073580 Lj4g3v0073590 Lj4g3v0213530 Lj4g3v0213550 Lj4g3v0213600
Lj4g3v0213610 Lj4g3v0213640 Lj4g3v0213650 Lj4g3v0214120 Lj4g3v0214130 Lj4g3v0214160 Lj4g3v0473750 Lj4g3v0473780 Lj4g3v0473790 Lj4g3v0484170 Lj4g3v0484200 Lj4g3v0484210 Lj4g3v0744870 Lj4g3v1319010 Lj4g3v1331350 Lj4g3v1331560 Lj4g3v1331590 Lj4g3v1331600 Lj4g3v2023920 Lj4g3v2046220 Lj4g3v2367340 Lj4g3v2860640 Lj5g3v0243320 Lj5g3v0706550 Lj5g3v0855750
Lj5g3v0855760 Lj5g3v0855810 Lj5g3v1415380 Lj5g3v1452290 Lj5g3v1682500 Lj5g3v1839410 Lj5g3v2044980 Lj5g3v2045600 Lj5g3v2088280 Lj6g3v1088790 Lj6g3v1088810 Lj6g3v1162840 Lj6g3v1302980 Lj6g3v1693610 Lj6g3v1693620 Lj6g3v1826370 Lj6g3v1887950 Lj6g3v2275240 Ljchlorog3v0000630 Ljchlorog3v0000980 Ljchlorog3v0005230 Ljchlorog3v0010660 Ljchlorog3v0011520 Ljchlorog3v0011600 Ljchlorog3v0015030
Ljchlorog3v0015050 Ljchlorog3v0015170 Ljchlorog3v0015210 Ljchlorog3v0015240 Ljmitog3v0000060 Ljmitog3v0000780
